Inorganic Ion Transport and Metabolism in Peanut witches broom phytoplasma NTU2011
Subsystem of EMBL GEMs Peanut witches broom phytoplasma NTU2011, a genome-scale metabolic model of Peanut witches broom phytoplasma NTU2011. It holds 11 reactions.
The model file names no subsystems; reactions are grouped by the subsystem or pathway that their identifiers have in BiGG, VMH, KEGG or MetaCyc, so a group may be only a fragment of its pathway.

- Cadmium [periplasm] => Cadmium [cytosol]. Cadmium (+2) transport in via permease (no H+), no gene assigned.
- Enterochelin [periplasm] + H+ [periplasm] => H+ [cytosol] + Enterochelin [extracellular space]. Enterochelin transport (secretion periplasm), no gene assigned.
- Reduced riboflavin + 2 Ferrioxamine-B-fe => 2 Fe2+ + 2 H+ + Riboflavin + 2 Ferrioxamine-B in the cytosol. Ferrioxamine Fe III reduction and offloading, no gene assigned.
- Hydrogen sulfide + 2 O2 => 2 H+ + Sulfate in the cytosol. Hydrogen sulfide oxidation, no gene assigned.
- Ammonium [periplasm] <=> Ammonium [cytosol]. Ammonia reversible transport (periplasm), spontaneous (no gene).
- H+ [periplasm] + Phosphate [periplasm] <=> H+ [cytosol] + Phosphate [cytosol]. Phosphate reversible transport via symport (periplasm), no gene assigned.
- H+ [periplasm] + Salmochelin-S2-Fe-III [extracellular space] => H+ [cytosol] + Salmochelin-S2-Fe-III [periplasm]. Salmochelin s2 Fe III import, no gene assigned.
- ATP [cytosol] + H2O [cytosol] + Salmochelin-S2-Fe-III [periplasm] => ADP [cytosol] + H+ [cytosol] + Phosphate [cytosol] + Salmochelin-S2-Fe-III [cytosol]. Salmochelin s2 Fe III transport via ABC system periplasm, no gene assigned.
- Reduced riboflavin + 2 Salmochelin-S2-Fe-III => 2 Fe2+ + 2 H+ + Riboflavin + 2 Salmochelin-S2 in the cytosol. Salmochelin s2 Fe III reduction and offloading, no gene assigned.
- H2O + Salmochelin-S2 => Salmochelin-S1 + Salmochelin-SX in the cytosol. Salmochelin s2 hydrolase, no gene assigned.
- H2O + Salmochelin-S1 => 2,3-dihydroxybenzoylserine + Salmochelin-SX in the cytosol. Salmochelin s1 hydrolase, no gene assigned.